Organism: Mus musculus (translated from human by orthology)

Regulation collected from pathway and interaction resources:
Cntn1 (Contactin-1) acts on [this gene product] [Cellinker; PMID 32589946]
Elf1 (ETS-related transcription factor Elf-1) represses transcription of [this gene product] [ExTRI, NTNU.Curated; PMID 10395650, 11971001, 12217383, 18629488]
Gata1 (Erythroid transcription factor) induces transcription of [this gene product] [ExTRI, NTNU.Curated; PMID 10395650, 11971001, 12217383, 15304324]
Nfkb1 (Nuclear factor NF-kappa-B p105 subunit) induces transcription of [this gene product] [DoRothEA-A, HTRI, HTRIdb, IntAct, DoRothEA confidence A; PMID 17709515, 8289810]
Rela (Transcription factor p65) induces transcription of [this gene product] [DoRothEA-A, HTRI, HTRIdb, IntAct, DoRothEA confidence A; PMID 17709515]
Stat1 represses transcription of [this gene product] [DoRothEA-A, ExTRI, HTRI, HTRIdb, TRRUST, DoRothEA confidence A; PMID 18566411]
Binding partners, no direction known: Alb [DIP, HINT, HPRD, Lit-BM-17; PMID 18272495, 12566415, 24120761, 24469444, 32208682]; B2m [DIP, HINT, HPRD, IntAct, SPIKE; PMID 10933786, 12006623, 20592032, 24120761, 24469444, 28330995, 28878017, 29782488, 30130439, 31104841, 31897428, 32208682, 32887891, 33961781, 34497355, 36241613]; [this gene product] [HINT, HPRD; PMID 20592032, 28330995, 29782488, 9493268]

Target: Fcgrt
Identifier: Q6PKB0